Phosphatidylserine biosynthesis in Channa argus

Class: Phospholipid metabolism. Proteins placed by automatic annotation (unreviewed entries).

Member: L-serine-phosphatidylethanolamine phosphatidyltransferase (EC 2.7.8.29). Genes: EXN66_Car007527 (A0A6G1PNK3), EXN66_Car000621 (A0A6G1QZ08)
  a 1,2-diacyl-sn-glycero-3-phosphoethanolamine + L-serine = a 1,2-diacyl-sn-glycero-3-phospho-L-serine + ethanolamine [RHEA:27606]
Member: L-serine-phosphatidylethanolamine phosphatidyltransferase (EC 2.7.8.29). Genes: EXN66_Car004228 (A0A6G1PEU6)
  a 1,2-diacyl-sn-glycero-3-phosphoethanolamine + L-serine = a 1,2-diacyl-sn-glycero-3-phospho-L-serine + ethanolamine [RHEA:27606]
  1-(1Z-octadecenyl)-2-(5Z,8Z,11Z,14Z- eicosatetraenoyl)-sn-glycero-3-phosphoethanolamine + L-serine = 1-(1Z-octadecenyl)-2-(5Z,8Z,11Z,14Z-eicosatetraenoyl)-sn-glycero-3-phospho-L-serine + ethanolamine [RHEA:41604]
  1-hexadecanoyl-2-(4Z,7Z,10Z,13Z,16Z,19Z-docosahexaenoyl)-sn-glycero-3-phosphoethanolamine + L-serine = 1-hexadecanoyl-2-(4Z,7Z,10Z,13Z,16Z,19Z-docosahexaenoyl)-sn-glycero-3-phosphoserine + ethanolamine [RHEA:41488]
  1-octadecanoyl-2-(4Z,7Z,10Z,13Z,16Z,19Z-docosahexaenoyl)-sn-glycero-3-phosphoethanolamine + L-serine = 1-octadecanoyl-2-(4Z,7Z,10Z,13Z,16Z,19Z-docosahexaenoyl)-sn-glycero-3-phosphoserine + ethanolamine [RHEA:41492]
  1-(1Z-octadecenyl)-2-(4Z,7Z,10Z,13Z,16Z,19Z-docosahexaenoyl)-sn-glycero-3-phosphoethanolamine + L-serine = 1-(1Z-octadecenyl)-2-(4Z,7Z,10Z,13Z,16Z,19Z-docosahexaenoyl)-sn-glycero-3-phospho-L-serine + ethanolamine [RHEA:41496]
  1-hexadecanoyl-2-(9Z-octadecenoyl)-sn-glycero-3-phosphoethanolamine + L-serine = 1-hexadecanoyl-2-(9Z-octadecenoyl)-sn-glycero-3-phospho-L-serine + ethanolamine [RHEA:41484]
  1-(1Z-octadecenyl)-2-(9Z-octadecenoyl)-sn-glycero-3-phosphoethanolamine + L-serine = 1-(1Z-octadecenyl)-2-(9Z-octadecenoyl)-sn-glycero-3-phospho-L-serine + ethanolamine [RHEA:41600]
  1-octadecanoyl-2-(5Z,8Z,11Z,14Z)-eicosatetraenoyl-sn-glycero-3-phosphoethanolamine + L-serine = 1-octadecanoyl-2-(5Z,8Z,11Z,14Z)-eicosatetraenoyl-sn-glycero-3-phosphoserine + ethanolamine [RHEA:41500]
  1-octadecanoyl-2-(9Z-octadecenoyl)-sn-glycero-3-phosphoethanolamine + L-serine = 1-octadecanoyl-2-(9Z-octadecenoyl)-sn-glycero-3-phospho-L-serine + ethanolamine [RHEA:40795]
